Pentose phosphate pathway - Enterobacter adelaidei
KEGG pathway eax00030
Organism: Enterobacter adelaidei (Prokaryotes > Bacteria > Enterobacteria > Enterobacter)
The steps and any description are KEGG's general ones. This genome's genes are matched to them by orthology.
Only part of this genome's gene assignments is listed here.
Class: Metabolism > Carbohydrate metabolism

Pentose phosphate pathway (Pentose phosphate cycle) (module M00004, complete in this genome)
1. beta-D-Glucose 6-phosphate => D-Glucono-1,5-lactone 6-phosphate. beta-D-Glucose 6-phosphate + NADP+ <=> D-Glucono-1,5-lactone 6-phosphate + NADPH + H+ (R02736, EC 1.1.1.363, 1.1.1.49). Catalysed by glucose-6-phosphate 1-dehydrogenase: zwf (AAHF05_13160). Alternatively: beta-D-Glucose 6-phosphate + NAD+ <=> D-Glucono-1,5-lactone 6-phosphate + NADH + H+ (R10907, EC 1.1.1.363). Catalysed by glucose-6-phosphate 1-dehydrogenase: zwf.
2. D-Glucono-1,5-lactone 6-phosphate => 6-Phospho-D-gluconate. D-Glucono-1,5-lactone 6-phosphate + H2O <=> 6-Phospho-D-gluconate (R02035, EC 3.1.1.31). Catalysed by 6-phosphogluconolactonase: AAHF05_02380, pgl (AAHF05_06380).
3. 6-Phospho-D-gluconate => D-Ribulose 5-phosphate. 6-Phospho-D-gluconate + NADP+ <=> D-Ribulose 5-phosphate + CO2 + NADPH + H+ (R01528, EC 1.1.1.44). Catalysed by 6-phosphogluconate dehydrogenase: gndA (AAHF05_14360). Alternatively: 6-Phospho-D-gluconate + NAD+ <=> D-Ribulose 5-phosphate + CO2 + NADH + H+ (R10221, EC 1.1.1.343). Catalysed by 6-phosphogluconate dehydrogenase: gndA.
4. D-Ribulose 5-phosphate <=> D-Xylulose 5-phosphate (R01529, EC 5.1.3.1). Catalysed by ribulose-phosphate 3-epimerase: rpe (AAHF05_20795).
5. From the product of step 3: D-Ribulose 5-phosphate <=> D-Ribose 5-phosphate. D-Ribose 5-phosphate <=> D-Ribulose 5-phosphate (R01056, EC 5.3.1.6). Catalysed by ribose 5-phosphate isomerase A: rpiA (AAHF05_18560).
6. D-Ribose 5-phosphate + D-Xylulose 5-phosphate <=> Sedoheptulose 7-phosphate + D-Glyceraldehyde 3-phosphate. Sedoheptulose 7-phosphate + D-Glyceraldehyde 3-phosphate <=> D-Ribose 5-phosphate + D-Xylulose 5-phosphate (R01641, EC 2.2.1.1). Catalysed by transketolase: AAHF05_13615, AAHF05_13620, AAHF05_15365, AAHF05_15370, tkt (AAHF05_16280), tkt (AAHF05_18600).
7. Sedoheptulose 7-phosphate + D-Glyceraldehyde 3-phosphate <=> D-Erythrose 4-phosphate + D-Fructose 6-phosphate (R08575, EC 2.2.1.2). Catalysed by transaldolase: tal (AAHF05_03225), tal (AAHF05_16275).
8. D-Erythrose 4-phosphate + D-Xylulose 5-phosphate <=> D-Fructose 6-phosphate + D-Glyceraldehyde 3-phosphate. D-Fructose 6-phosphate + D-Glyceraldehyde 3-phosphate <=> D-Erythrose 4-phosphate + D-Xylulose 5-phosphate (R01067, EC 2.2.1.1). Catalysed by transketolase: AAHF05_13615, AAHF05_13620, AAHF05_15365, AAHF05_15370, tkt.
9. D-Fructose 6-phosphate <=> alpha-D-Glucose 6-phosphate. alpha-D-Glucose 6-phosphate <=> D-Fructose 6-phosphate (R13199, EC 5.3.1.9). Catalysed by glucose-6-phosphate isomerase: pgi (AAHF05_01275); glucose-6-phosphate isomerase, archaeal: AAHF05_03300, AAHF05_03305.
10. alpha-D-Glucose 6-phosphate <=> beta-D-Glucose 6-phosphate (R02739, EC 5.3.1.9). Catalysed by glucose-6-phosphate isomerase: pgi; glucose-6-phosphate isomerase, archaeal: AAHF05_03300, AAHF05_03305.

Entner-Doudoroff pathway, glucose-6P => glyceraldehyde-3P + pyruvate (module M00008, complete in this genome)
1. beta-D-Glucose 6-phosphate => D-Glucono-1,5-lactone 6-phosphate. Reaction R02736 (zwf), as in step 1 of module M00004.
2. D-Glucono-1,5-lactone 6-phosphate => 6-Phospho-D-gluconate. Reaction R02035 (AAHF05_02380, pgl), as in step 2 of module M00004.
3. 6-Phospho-D-gluconate => 2-Dehydro-3-deoxy-6-phospho-D-gluconate. 6-Phospho-D-gluconate <=> 2-Dehydro-3-deoxy-6-phospho-D-gluconate + H2O (R02036, EC 4.2.1.12). Catalysed by phosphogluconate dehydratase: edd (AAHF05_13155).
4. 2-Dehydro-3-deoxy-6-phospho-D-gluconate <=> D-Glyceraldehyde 3-phosphate + Pyruvate (R05605, EC 4.1.2.14). Catalysed by 2-dehydro-3-deoxyphosphogluconate aldolase / (4S)-4-hydroxy-2-oxoglutarate aldolase: kdgA (AAHF05_13150).

Formaldehyde assimilation, ribulose monophosphate pathway (module M00345, partly present)
1. D-Ribulose 5-phosphate + Formaldehyde <=> D-arabino-Hex-3-ulose 6-phosphate. Reaction R05338.
2. D-arabino-Hex-3-ulose 6-phosphate <=> D-Fructose 6-phosphate. Reaction R05339.
3. D-Fructose 6-phosphate => D-Fructose 1,6-bisphosphate. ATP + D-Fructose 6-phosphate <=> ADP + D-Fructose 1,6-bisphosphate (R00756, EC 2.7.1.11). Catalysed by 6-phosphofructokinase 1: pfkA (AAHF05_21975); 6-phosphofructokinase 2: pfkB (AAHF05_09170).
4. D-Fructose 1,6-bisphosphate <=> D-Glyceraldehyde 3-phosphate. D-Fructose 1,6-bisphosphate <=> Glycerone phosphate + D-Glyceraldehyde 3-phosphate (R01068, EC 4.1.2.13). Catalysed by fructose-bisphosphate aldolase, class II: AAHF05_01690, fbaA (AAHF05_18585); fructose-bisphosphate aldolase, class I: fbaB (AAHF05_14630).

Further reactions
D-Ribose 5-phosphate <=> 5-Phospho-alpha-D-ribose 1-diphosphate. ATP + D-Ribose 5-phosphate <=> AMP + 5-Phospho-alpha-D-ribose 1-diphosphate (R01049, EC 2.7.6.1). Catalysed by ribose-phosphate pyrophosphokinase: prs (AAHF05_12535).
2-Dehydro-3-deoxy-D-gluconate => 2-Dehydro-3-deoxy-6-phospho-D-gluconate. ATP + 2-Dehydro-3-deoxy-D-gluconate <=> ADP + 2-Dehydro-3-deoxy-6-phospho-D-gluconate (R01541, EC 2.7.1.45). Catalysed by 2-dehydro-3-deoxygluconokinase: AAHF05_00955, AAHF05_21215.
D-Fructose 1,6-bisphosphate => D-Fructose 6-phosphate. D-Fructose 1,6-bisphosphate + H2O <=> D-Fructose 6-phosphate + Orthophosphate (R00762, EC 3.1.3.11). Catalysed by fructose-1,6-bisphosphatase II: glpX (AAHF05_21935); fructose-1,6-bisphosphatase I: fbp (AAHF05_02315).
alpha-D-Glucose 6-phosphate <=> beta-D-Fructose 6-phosphate (R02740, EC 5.3.1.9). Catalysed by glucose-6-phosphate isomerase: pgi; glucose-6-phosphate isomerase, archaeal: AAHF05_03300, AAHF05_03305.
D-Gluconic acid => 6-Phospho-D-gluconate. ATP + D-Gluconic acid <=> ADP + 6-Phospho-D-gluconate (R01737, EC 2.7.1.12). Catalysed by gluconokinase: gntK (AAHF05_01485).
D-Gluconic acid <=> 2-Keto-D-gluconic acid. D-Gluconic acid + NADP+ <=> 2-Keto-D-gluconic acid + NADPH + H+ (R01739, EC 1.1.1.215). Catalysed by glyoxylate/hydroxypyruvate/2-ketogluconate reductase: ghrB (AAHF05_00945).
D-Ribose <=> D-Ribose 5-phosphate. ATP + D-Ribose <=> ADP + D-Ribose 5-phosphate (R01051, EC 2.7.1.15). Catalysed by ribokinase: rbsK (AAHF05_22255).
alpha-D-Ribose 1-phosphate <=> D-Ribose 5-phosphate (R01057, EC 5.4.2.2, 5.4.2.7). Catalysed by phosphoglucomutase: pgm (AAHF05_06050); phosphopentomutase: deoB (AAHF05_03080).
2-Deoxy-D-ribose 1-phosphate <=> 2-Deoxy-D-ribose 5-phosphate (R02749, EC 5.4.2.7). Catalysed by phosphopentomutase: deoB.
2-Deoxy-D-ribose 5-phosphate <=> D-Glyceraldehyde 3-phosphate. 2-Deoxy-D-ribose 5-phosphate <=> D-Glyceraldehyde 3-phosphate + Acetaldehyde (R01066, EC 4.1.2.4). Catalysed by deoxyribose-phosphate aldolase: deoC (AAHF05_03070).
Deoxyribose <=> 2-Deoxy-D-ribose 5-phosphate. 2-Deoxy-D-ribose 5-phosphate + ADP <=> Deoxyribose + ATP (R02750, EC 2.7.1.15). Catalysed by ribokinase: rbsK.
D-Glucose => D-Glucono-1,5-lactone. D-Glucose + Ubiquinone <=> D-Glucono-1,5-lactone + Ubiquinol (R06620, EC 1.1.5.2). Catalysed by quinoprotein glucose dehydrogenase: AAHF05_03765.
D-Ribose 1,5-bisphosphate => 5-Phospho-alpha-D-ribose 1-diphosphate. D-Ribose 1,5-bisphosphate + ATP <=> 5-Phospho-alpha-D-ribose 1-diphosphate + ADP (R06836, EC 2.7.4.23). Catalysed by ribose 1,5-bisphosphokinase: phnN (AAHF05_01735).

Modules complete in this genome
Glucuronate degradation, glucuronate => pyruvate + glyceraldehyde-3P (M00061)
Pentose phosphate pathway (Pentose phosphate cycle) (M00004)
PRPP biosynthesis, ribose-5P => PRPP (M00005)
Pentose phosphate pathway, oxidative phase, glucose-6P => ribulose-5P (M00006)
Pentose phosphate pathway, non-oxidative phase, fructose-6P => ribose-5P (M00007)
Entner-Doudoroff pathway, glucose-6P => glyceraldehyde-3P + pyruvate (M00008)
Galacturonate degradation, bacteria, galacturonate => pyruvate + glyceraldehyde-3P (M00631)
